EMBL GEMs Chromohalobacter salexigens DSM 3043: Reactions with no subsystem
Organism: Chromohalobacter salexigens DSM 3043
16 reactions and 11 genes.

reaction | equation | compartment | EC | gene rule | PMID
L-alanine dehydrogenase | H+ + NADH + Ammonium + Pyruvate -> L-Alanine + H2O + NAD+ | cytosol | 1.4.1.1 | ald | -
Biomass reaction | 0.000215957 10-Formyltetrahydrofolate + 0.497466 L-Alanine + 0.000215957 S-Adenosyl-L-methionine + 0.286451 L-Arginine + 0.233442 L-Asparagine + 0.233442 L-Aspartate + 52.4155 ATP + 0.00504062 Calcium + 0.00504062 Chloride + 0.000557809 CoA + 9.68419e-05 Co2+ + 0.129292 CTP + 0.000686609 Cu2+ + 0.0886878 L-Cysteine + 0.0253397 DATP + 0.0261638 DCTP + 0.0261638 DGTP + 0.0253397 DTTP + 0.000215957 FAD + 0.00650293 Fe2+ + 0.00756142 Fe3+ + 0.254849 L-Glutamine + 0.254849 L-Glutamate + 0.59329 Glycine + 0.208303 GTP + 47.0666 H2O + 0.0917461 L-Histidine + 0.281354 L-Isoleucine + 0.189029 Potassium + 0.436303 L-Leucine + 0.332324 L-Lysine + 0.148832 L-Methionine + 0.00840103 Magnesium + 0.000215957 5,10-Methylenetetrahydrofolate + 0.000669178 Mn2+ + 9.68419e-05 Menaquinol 8 + 0.00177318 NAD+ + 0.000432883 NADP+ + 0.179414 L-Phenylalanine + 0.214074 L-Proline + 0.000215957 Pyridoxal 5'-phosphate + 0.000215957 Riboflavin + 0.208977 L-Serine + 0.004201 Sulfate + 0.000215957 5,6,7,8-Tetrahydrofolate + 0.000215957 Thiamine diphosphate + 0.245675 L-Threonine + 0.0550478 L-Tryptophan + 0.133541 L-Tyrosine + 0.0968419 Undecaprenyl-diphospho-N-acetylmuramoyl-(N-acetylglucosamine)-L-ala-D-glu-meso-2,6-diaminopimeloyl-D-ala-D-ala + 0.139553 UTP + 0.409798 L-Valine + 0.000330231 Zinc -> 52.2462 ADP + 52.2462 H+ + 52.242 Phosphate + 0.749462 Diphosphate | cytosol | - | - | -
Alcohol dehydrogenase (propanol) | NAD+ + 1-Propanol <-> H+ + NADH + Propanal | cytosol | 1.1.1.202 | gbd | -
Arsenate reductase (thioredoxin) | Arsenate + Reduced thioredoxin -> Arsenite + H2O + Oxidized thioredoxin | cytosol | 1.20.4.4 | CSAL_RS07530 | -
CYSS2 | O-Acetyl-L-serine + Thiosulfate -> Acetate + S-Sulfo-L-cysteine | cytosol | 2.5.1.47 | cysM | -
SCYSSL | 2 Reduced glutathione + S-Sulfo-L-cysteine <-> L-Cysteine + Oxidized glutathione + H+ + Sulfite | cytosol | - | - | -
Glutaredoxin reductase | Glutaredoxin (oxidized) + 2 Reduced glutathione -> Glutaredoxin (reduced) + Oxidized glutathione | cytosol | 1.8.4.2 | CSAL_RS06385 or CSAL_RS09235 or grxD | -
Glutathione peroxidase | Oxidized glutathione + 2 H2O <-> 2 Reduced glutathione + Hydrogen peroxide | extracellular space | - | CSAL_RS14295 | -
3-ketoacyl-CoA thiolase | 3-Oxohexanoyl-CoA + CoA -> Acetyl-CoA + Butanoyl-CoA | cytosol | 2.3.1.9 | fadA | -
3-ketoacyl-CoA thiolase | 3-Oxooctanoyl-CoA + CoA -> Acetyl-CoA + Hexanoyl-CoA (n-C6:0CoA) | cytosol | 2.3.1.9 | fadA | -
3-ketoacyl-CoA thiolase | 3-Oxodecanoyl-CoA + CoA -> Acetyl-CoA + Octanoyl-CoA (n-C8:0CoA) | cytosol | 2.3.1.9 | fadA | -
3-ketoacyl-CoA thiolase | 3-Oxododecanoyl-CoA + CoA -> Acetyl-CoA + Decanoyl-CoA (n-C10:0CoA) | cytosol | 2.3.1.9 | fadA | -
3-ketoacyl-CoA thiolase | 3-Oxotetradecanoyl-CoA + CoA -> Acetyl-CoA + Dodecanoyl-CoA (n-C12:0CoA) | cytosol | 2.3.1.9 | fadA | -
3-ketoacyl-CoA thiolase | 3-Oxohexadecanoyl-CoA + CoA -> Acetyl-CoA + Tetradecanoyl-CoA (n-C14:0CoA) | cytosol | 2.3.1.9 | fadA | -
Phosphoglycerate mutase | 3-Phospho-D-glycerate <-> D-Glycerate 2-phosphate | cytosol | 5.4.2.12 | CSAL_RS16365 | -
Succinyldiaminopimelate transaminase | L-Glutamate + N-Succinyl-2-L-amino-6-oxoheptanedioate -> 2-Oxoglutarate + N-Succinyl-LL-2,6-diaminoheptanedioate | cytosol | 2.6.1.17 | CSAL_RS14210 | -